FAD biosynthesis in Nesterenkonia sandarakina

Class: Cofactor biosynthesis. Proteins placed by automatic annotation (unreviewed entries).

Sub-pathway: FAD from FMN
Step 1 of 1: FAD synthase (EC 2.7.7.2); riboflavin kinase (EC 2.7.1.26). Genes: BCL67_108108 (A0A2T0YKB5), HNR11_001670 (A0A7Z0J3M3)
  FMN + ATP + H(+) = FAD + diphosphate [RHEA:17237]
  riboflavin + ATP = FMN + ADP + H(+) [RHEA:14357]
